# Vesicle trafficking > post-Golgi trafficking > target membrane fusion > membrane fusion complexes > Qa-type SNARE components > SYP1-group component

Organism: Lonicera japonica
Source: MapMan bin assignment (PLAZA 5.0)

Genes assigned to this bin (10):
- Lj1A1066G51
- Lj1A757T34
- Lj1P1056T19
- Lj2C418T15
- Lj2C418T16
- Lj2P453T36
- Lj2P454T47
- Lj3A794T30
- Lj8P116T43
- Lj9C374T21

Identifier: 22.3.5.1.1.1
Parent bin: Vesicle trafficking > post-Golgi trafficking > target membrane fusion > membrane fusion complexes > Qa-type SNARE components
